MapMan bin: RNA biosynthesis > RNA polymerase II-dependent transcription > transcription elongation > ELONGATOR transcription elongation complex > component ELP3
Species: Oryza sativa ssp. japonica
Database: MapMan bin assignment (PLAZA 5.0)
Identifier: 15.3.5.2.3
Parent bin: RNA biosynthesis > RNA polymerase II-dependent transcription > transcription elongation > ELONGATOR transcription elongation complex

Genes assigned to this bin (1):
- LOC4336205 (elongator complex protein 3-like)
